Chorismate biosynthesis in Mangrovimicrobium sediminis

Class: Metabolic intermediate biosynthesis. Proteins placed by automatic annotation (unreviewed entries).

Sub-pathway: chorismate from D-erythrose 4-phosphate and phosphoenolpyruvate
Step 1 of 7: 3-deoxy-7-phosphoheptulonate synthase (EC 2.5.1.54). Genes: E4634_05710 (A0A4Z0M5H6), E4634_04895 (A0A4Z0M728), E4634_02715 (A0A4Z0M8F3)
  D-erythrose 4-phosphate + phosphoenolpyruvate + H2O = 7-phospho-2-dehydro-3-deoxy-D-arabino-heptonate + phosphate [RHEA:14717]
Step 2 of 7: 3-dehydroquinate synthase (EC 4.2.3.4). Genes: aroB (E4634_12340, A0A4Z0M120)
  7-phospho-2-dehydro-3-deoxy-D-arabino-heptonate = 3-dehydroquinate + phosphate [RHEA:21968]
Step 3 of 7: 3-dehydroquinate dehydratase (EC 4.2.1.10). Genes: aroQ (E4634_13040, A0A4Z0LZ16)
  3-dehydroquinate = 3-dehydroshikimate + H2O [RHEA:21096]
Step 4 of 7: shikimate dehydrogenase (NADP(+)) (EC 1.1.1.25). Genes: aroE (E4634_15000, A0A4Z0M014)
  shikimate + NADP(+) = 3-dehydroshikimate + NADPH + H(+) [RHEA:17737]
Step 5 of 7: shikimate kinase (EC 2.7.1.71). Genes: aroK (E4634_12335, A0A4Z0M0W5), aroK (E4634_11960, A0A4Z0M123)
  shikimate + ATP = 3-phosphoshikimate + ADP + H(+) [RHEA:13121]
Step 6 of 7: 3-phosphoshikimate 1-carboxyvinyltransferase (EC 2.5.1.19). Genes: aroA (E4634_10610, A0A4Z0M1A8)
  3-phosphoshikimate + phosphoenolpyruvate = 5-O-(1-carboxyvinyl)-3-phosphoshikimate + phosphate [RHEA:21256]
Step 7 of 7: chorismate synthase (EC 4.2.3.5). Genes: aroC (E4634_04325, A0A4Z0M6T5)
  5-O-(1-carboxyvinyl)-3-phosphoshikimate = chorismate + phosphate [RHEA:21020]
